Protoheme biosynthesis in Lentzea guizhouensis

Class: Porphyrin-containing compound metabolism. Proteins placed by automatic annotation (unreviewed entries).

Member: coproporphyrin ferrochelatase (EC 4.99.1.9). Genes: cpfC (BBK82_45530, A0A1B2HWR7)
  Fe-coproporphyrin III + 2 H(+) = coproporphyrin III + Fe(2+) [RHEA:49572]
